Organism: Citrus clementina
Source: MapMan bin assignment (PLAZA 5.0)

Component SecA1 (1):
LOC18049811

Component SecY1 (1):
- LOC18054626 (preprotein translocase subunit SCY1, chloroplastic)

Component SecE1 (1):
LOC18033088

MapMan bin: Protein translocation > chloroplast > thylakoid membrane Sec1 translocation system
Identifier: 23.1.5
Parent bin: Protein translocation > chloroplast
Child terms with annotated genes: Protein translocation > chloroplast > thylakoid membrane Sec1 translocation system > component SecA1 (1); Protein translocation > chloroplast > thylakoid membrane Sec1 translocation system > component SecY1 (1); Protein translocation > chloroplast > thylakoid membrane Sec1 translocation system > component SecE1 (1)
